One subsystem of EMBL GEMs Kordiimonas lipolytica M41, a genome-scale metabolic model of Kordiimonas lipolytica M41: 68 reactions and 50 genes.
The model file names no subsystems; reactions are grouped by the subsystem or pathway that their identifiers have in BiGG, VMH, KEGG or MetaCyc, so a group may be only a fragment of its pathway.

1. Adenosine deaminase, EC 3.5.4.4
   Adenosine + H+ + H2O -> Inosine + Ammonium  (cytosol)
   Genes: WP_068152851.1

2. Purine-nucleoside phosphorylase (Inosine), EC 2.4.2.15
   Inosine + Phosphate <-> Hypoxanthine + Alpha-D-Ribose 1-phosphate  (cytosol)
   Genes: WP_068152869.1

3. Hypoxanthine dehydrogenase, EC 1.17.1.4
   H2O + Hypoxanthine + Nicotinamide adenine dinucleotide -> H+ + Nicotinamide adenine dinucleotide - reduced + Xanthine  (cytosol)
   Genes: WP_068147530.1 or (WP_068150801.1 and WP_068150804.1)

4. Purine-nucleoside phosphorylase (Xanthosine), EC 2.4.2.1
   Phosphate + Xanthosine <-> Alpha-D-Ribose 1-phosphate + Xanthine  (cytosol)
   Genes: WP_068152869.1

5. Purine-nucleoside phosphorylase (Adenosine), EC 2.4.2.1
   Adenosine + Phosphate <-> Adenine + Alpha-D-Ribose 1-phosphate  (cytosol)
   Genes: WP_068152869.1

6. Adenine deaminase, EC 3.5.4.2
   Adenine + H+ + H2O -> Hypoxanthine + Ammonium  (cytosol)
   Genes: WP_068152675.1

7. Hypoxanthine phosphoribosyltransferase (Hypoxanthine), EC 2.4.2.8
   Hypoxanthine + 5-Phospho-alpha-D-ribose 1-diphosphate -> IMP + Diphosphate  (cytosol)
   Genes: WP_068143516.1 or WP_068152872.1

8. Purine-nucleoside phosphorylase (Deoxyinosine), EC 2.4.2.4
   Deoxyinosine + Phosphate <-> 2-Deoxy-D-ribose 1-phosphate + Hypoxanthine  (cytosol)
   Genes: WP_068152869.1

9. Deoxyuridine phosphorylase, EC 2.4.2.4
   Deoxyuridine + Phosphate <-> 2-Deoxy-D-ribose 1-phosphate + Uracil  (cytosol)
   Genes: WP_068151800.1 or WP_068152894.1

10. Purine-nucleoside phosphorylase (Deoxyadenosine), EC 2.4.2.1
   Deoxyadenosine + Phosphate <-> 2-Deoxy-D-ribose 1-phosphate + Adenine  (cytosol)
   Genes: WP_068152869.1

11. Purine-nucleoside phosphorylase (Deoxyguanosine), EC 2.4.2.4
   Deoxyguanosine + Phosphate <-> 2-Deoxy-D-ribose 1-phosphate + Guanine  (cytosol)
   Genes: WP_068152869.1

12. Thymidine phosphorylase, EC 2.4.2.4
   Phosphate + Thymidine <-> 2-Deoxy-D-ribose 1-phosphate + Thymine  (cytosol)
   Genes: WP_068151800.1 or WP_068152894.1

13. Guanine deaminase, EC 3.5.4.3
   Guanine + H+ + H2O -> Ammonium + Xanthine  (cytosol)
   Genes: WP_068150783.1

14. Xanthine dehydrogenase, EC 1.17.1.4
   H2O + Nicotinamide adenine dinucleotide + Xanthine -> H+ + Nicotinamide adenine dinucleotide - reduced + Urate  (cytosol)
   Genes: WP_068147530.1 or (WP_068150801.1 and WP_068150804.1)

15. Xanthine phosphoribosyltransferase, EC 2.4.2.8
   5-Phospho-alpha-D-ribose 1-diphosphate + Xanthine -> Diphosphate + Xanthosine 5'-phosphate  (cytosol)
   Genes: WP_068152872.1

16. Guanine phosphoribosyltransferase, EC 2.4.2.8
   Guanine + 5-Phospho-alpha-D-ribose 1-diphosphate -> GMP + Diphosphate  (cytosol)
   Genes: WP_068143516.1 or WP_068152872.1

17. Guanylate kinase (GMP:ATP), EC 2.7.4.8
   ATP + GMP <-> ADP + GDP  (cytosol)
   Genes: WP_068145841.1

18. Purine-nucleoside phosphorylase (Guanosine), EC 2.4.2.15
   Guanosine + Phosphate <-> Guanine + Alpha-D-Ribose 1-phosphate  (cytosol)
   Genes: WP_068152869.1

19. Adenine phosphoribosyltransferase, EC 2.4.2.8
   Adenine + 5-Phospho-alpha-D-ribose 1-diphosphate -> AMP + Diphosphate  (cytosol)
   Genes: WP_068146178.1

20. Dihydrouracil dehydrogenase (NAD), EC 1.3.1.1
   5,6-dihydrouracil + Nicotinamide adenine dinucleotide <-> H+ + Nicotinamide adenine dinucleotide - reduced + Uracil  (cytosol)

21. Uracil phosphoribosyltransferase, EC 2.4.2.9
   5-Phospho-alpha-D-ribose 1-diphosphate + Uracil -> Diphosphate + UMP  (cytosol)
   Genes: WP_068153479.1

22. UMP kinase, EC 2.7.4.4
   ATP + UMP <-> ADP + UDP  (cytosol)
   Genes: WP_068144198.1 or WP_068147106.1 or WP_068149328.1

23. Adenylate kinase, EC 2.7.4.3
   AMP + ATP <-> 2 ADP  (cytosol)
   Genes: WP_068144647.1

24. Adentylate kinase (GTP), EC 2.7.4.4
   AMP + GTP <-> ADP + GDP  (cytosol)
   Genes: WP_068144647.1

25. Adenosine kinase, EC 2.7.1.74
   Adenosine + ATP -> ADP + AMP + H+  (cytosol)
   Genes: WP_068144647.1 or WP_068148524.1

26. ATP amine hydrolysis (spontaneous), EC 3.5.4.18
   ATP + H+ + H2O -> ITP + Ammonium  (cytosol)
   Genes: none (spontaneous)

27. Adentylate kinase (ITP)
   AMP + ITP <-> ADP + IDP  (cytosol)
   Genes: WP_068144647.1

28. Nucleoside triphosphate pyrophosphorylase (itp), EC 3.6.1.8
   H2O + ITP -> H+ + IMP + Diphosphate  (cytosol)
   Genes: WP_068148138.1

29. Cytosine deaminase, EC 3.5.4.1
   Cytosine + H+ + H2O -> Ammonium + Uracil  (cytosol)
   Genes: WP_068152277.1 or WP_082719693.1

30. Cytidine deaminase, EC 3.5.4.5
   Cytidine + H+ + H2O -> Ammonium + Uridine  (cytosol)
   Genes: WP_068152889.1

31. Cytidylate kinase (CMP), EC 2.7.4.25
   ATP + CMP <-> ADP + CDP  (cytosol)
   Genes: WP_068144198.1 or WP_068147106.1

32. Nucleoside-diphosphate kinase (ATP:CDP), EC 2.7.4.6
   ATP + CDP <-> ADP + CTP  (cytosol)
   Genes: WP_068144647.1 or WP_068145870.1

33. Nucleoside triphosphate pyrophosphorylase (ctp), EC 3.6.1.8
   CTP + H2O -> CMP + H+ + Diphosphate  (cytosol)
   Genes: WP_068149190.1 or WP_068151135.1

34. Ribonucleoside-diphosphate reductase (CDP), EC 1.17.4.1
   CDP + Reduced thioredoxin -> DCDP + H2O + Oxidized thioredoxin  (cytosol)
   Genes: WP_068143325.1 or WP_068145727.1 or (WP_068150453.1 and WP_082720007.1)

35. Cytidylate kinase (dCMP), EC 2.7.4.25
   ATP + DCMP <-> ADP + DCDP  (cytosol)
   Genes: WP_068144198.1 or WP_068147106.1

36. Nucleoside-diphosphate kinase (ATP:dCDP), EC 2.7.4.6
   ATP + DCDP <-> ADP + DCTP  (cytosol)
   Genes: WP_068144647.1 or WP_068145870.1

37. DCTP deaminase, EC 3.5.4.13
   DCTP + H+ + H2O -> DUTP + Ammonium  (cytosol)
   Genes: WP_068150576.1

38. DUTP diphosphatase, EC 3.6.1.23
   DUTP + H2O -> DUMP + H+ + Diphosphate  (cytosol)
   Genes: WP_068148880.1

39. Thymidylate synthase, EC 2.1.1.45
   DUMP + 5,10-Methylenetetrahydrofolate -> 7,8-Dihydrofolate + DTMP  (cytosol)
   Genes: WP_068148782.1 or WP_068153362.1

40. DTMP kinase, EC 2.7.4.9
   ATP + DTMP <-> ADP + DTDP  (cytosol)
   Genes: WP_068146068.1

41. Nucleoside-diphosphate kinase (ATP:dTDP), EC 2.7.4.6
   ATP + DTDP <-> ADP + DTTP  (cytosol)
   Genes: WP_068144647.1 or WP_068145870.1

42. Nucleoside triphosphate pyrophosphorylase (dttp), EC 3.6.1.19
   DTTP + H2O -> DTMP + H+ + Diphosphate  (cytosol)
   Genes: WP_068149190.1

43. Nucleoside-diphosphate kinase (ATP:dUDP), EC 2.7.4.6
   ATP + DUDP <-> ADP + DUTP  (cytosol)
   Genes: WP_068144647.1 or WP_068145870.1

44. Nucleoside triphosphate pyrophosphorylase (dctp), EC 3.6.1.65
   DCTP + H2O -> DCMP + H+ + Diphosphate  (cytosol)
   Genes: WP_068149190.1 or WP_068151135.1

45. Deoxyadenosine deaminase, EC 3.5.4.4
   Deoxyadenosine + H+ + H2O -> Deoxyinosine + Ammonium  (cytosol)
   Genes: WP_068152851.1

46. Deoxycytidine deaminase, EC 3.5.4.5
   Deoxycytidine + H+ + H2O -> Deoxyuridine + Ammonium  (cytosol)
   Genes: WP_068152889.1

47. Deoxyuridine kinase (ATP:Deoxyuridine), EC 2.7.1.21
   ATP + Deoxyuridine -> ADP + DUMP + H+  (cytosol)
   Genes: WP_068152849.1

48. Diguanylate cyclase
   2 GTP -> 2 Diphosphate + Cyclic diguanosine monophosphate  (cytosol)
   Genes: WP_068143690.1 or WP_068144494.1 or WP_068145724.1 or WP_068146969.1 or WP_068151892.1 or WP_068152028.1 or WP_068152886.1 or WP_068153041.1 or WP_082719659.1 or WP_082719713.1 or WP_082720024.1 or WP_082720099.1

49. GTP amine hydrolysis (spontaneous)
   GTP + H+ + H2O -> Ammonium + XTP  (cytosol)
   Genes: none (spontaneous)

50. Nucleoside triphosphate pyrophosphorylase (xtp), EC 3.6.1.66
   H2O + XTP -> H+ + Diphosphate + Xanthosine 5'-phosphate  (cytosol)
   Genes: WP_068148138.1

51. Linear diguanylate phosphodiesterase
   H2O + 5-Phosphoguanylyl(3->5)guanosine -> 2 GMP + H+  (cytosol)

52. Nucleoside-diphosphate kinase (ATP:GDP), EC 2.7.4.6
   ATP + GDP <-> ADP + GTP  (cytosol)
   Genes: WP_068144647.1 or WP_068145870.1

53. Nucleoside-diphosphate kinase (ATP:UDP), EC 2.7.4.6
   ATP + UDP <-> ADP + UTP  (cytosol)
   Genes: WP_068144647.1 or WP_068145870.1

54. Nucleoside triphosphate pyrophosphorylase (utp), EC 3.6.1.8
   H2O + UTP -> H+ + Diphosphate + UMP  (cytosol)
   Genes: WP_068149190.1

55. Nicotinate-nucleotide adenylyltransferase, EC 2.7.7.18
   ATP + H+ + Nicotinate D-ribonucleotide <-> Deamino-NAD+ + Diphosphate  (cytosol)
   Genes: WP_068146976.1

56. Nucleoside triphosphate pyrophosphorylase (gtp), EC 3.6.1.8
   GTP + H2O -> GMP + H+ + Diphosphate  (cytosol)
   Genes: WP_068149190.1 or WP_068151135.1

57. Nucleoside triphosphate pyrophosphorylase (atp), EC 3.6.1.8
   ATP + H2O -> AMP + H+ + Diphosphate  (cytosol)
   Genes: WP_068149190.1

58. Ribonucleoside-diphosphate reductase (ADP), EC 1.17.4.1
   ADP + Reduced thioredoxin -> DADP + H2O + Oxidized thioredoxin  (cytosol)
   Genes: WP_068143325.1 or WP_068145727.1 or (WP_068150453.1 and WP_082720007.1)

59. Deoxyadenylate kinase, EC 2.7.4.3
   ATP + DAMP <-> ADP + DADP  (cytosol)
   Genes: WP_068144647.1

60. Nucleoside-diphosphate kinase (ATP:dADP), EC 2.7.4.6
   ATP + DADP <-> ADP + DATP  (cytosol)
   Genes: WP_068144647.1 or WP_068145870.1

61. Nucleoside triphosphate pyrophosphorylase (datp), EC 3.6.1.19
   DATP + H2O -> DAMP + H+ + Diphosphate  (cytosol)
   Genes: WP_068149190.1

62. Ribonucleoside-diphosphate reductase (GDP), EC 1.17.4.1
   GDP + Reduced thioredoxin -> DGDP + H2O + Oxidized thioredoxin  (cytosol)
   Genes: WP_068143325.1 or WP_068145727.1 or (WP_068150453.1 and WP_082720007.1)

63. Deoxyguanylate kinase (dGMP:ATP), EC 2.7.4.8
   ATP + DGMP <-> ADP + DGDP  (cytosol)
   Genes: WP_068145841.1

64. Nucleoside-diphosphate kinase (ATP:dGDP), EC 2.7.4.6
   ATP + DGDP <-> ADP + DGTP  (cytosol)
   Genes: WP_068144647.1 or WP_068145870.1

65. Nucleoside triphosphate pyrophosphorylase (dgtp), EC 3.6.1.19
   DGTP + H2O -> DGMP + H+ + Diphosphate  (cytosol)
   Genes: WP_068149190.1 or WP_068151135.1

66. Nucleoside triphosphate tripolyhydrolase, EC 3.1.5.1
   DGTP + H2O -> Deoxyguanosine + Inorganic triphosphate  (cytosol)
   Genes: WP_068147679.1

67. Ribonucleoside-diphosphate reductase (UDP), EC 1.17.4.1
   Reduced thioredoxin + UDP -> DUDP + H2O + Oxidized thioredoxin  (cytosol)
   Genes: WP_068143325.1 or WP_068145727.1 or (WP_068150453.1 and WP_082720007.1)

68. Thymidine kinase (ATP:thymidine), EC 2.7.1.21
   ATP + Thymidine -> ADP + DTMP + H+  (cytosol)
   Genes: WP_068152849.1

Subsystem: Nucleotide Salvage Pathway